Gut microbiome atlas model msp_1023: Glycerolipid metabolism
Organism: unclassified Candidatus Gastranaerophilales (metagenomic species pangenome msp_1023)
9 reactions.
The model file names no subsystems; reactions are grouped by the subsystem or pathway that their identifiers have in BiGG, VMH, KEGG or MetaCyc, so a group may be only a fragment of its pathway.

1. Glycerol:NAD+ oxidoreductase, EC 1.1.1.1, 1.1.1.2, 1.1.1.21, 1.1.1.72
   NADH + H+ + D-Glyceraldehyde => NAD + Glycerol  (cytosol)

2. Glycerol hydro-lyase, EC 4.2.1.30
   Glycerol => H2O + 3-Hydroxypropanal  (cytosol)

3. propane-1,3-diol:NAD+ 1-oxidoreductase, EC 1.1.1.202
   NADH + H+ + 3-Hydroxypropanal => NAD + 1,3-Propanediol  (cytosol)

4. Glycerol:NADP+ oxidoreductase, EC 1.1.1.1, 1.1.1.2, 1.1.1.21, 1.1.1.72
   NADPH + H+ + D-Glyceraldehyde => NADP + Glycerol  (cytosol)

5. D-Glyceraldehyde:NAD+ oxidoreductase, EC 1.2.1.3
   H2O + NAD + D-Glyceraldehyde => NADH + 2 H+ + Glycerate  (cytosol)

6. acyl-CoA:sn-glycerol-3-phosphate 1-O-acyltransferase, EC 2.3.1.15
   Glycerol-3-phosphate + Acyl-CoA => CoA + 1-Acyl-sn-glycerol 3-phosphate  (cytosol)

7. 1-acylglycerol-3-phosphate O-acyltransferase, EC 2.3.1.51
   1-Acyl-sn-glycerol 3-phosphate + Acyl-CoA => CoA + 1,2-diacyl-sn-glycerol 3-phosphate  (cytosol)

8. ATP:1,2-diacylglycerol 3-phosphotransferase, EC 2.7.1.107
   ATP + 1,2-Diacyl-sn-glycerol => ADP + 1,2-diacyl-sn-glycerol 3-phosphate  (cytosol)

9. UDPglucose:1,2-diacylglycerol 3-D-glucosyltransferase, EC 2.4.1.157
   UDP-glucose + 1,2-Diacyl-sn-glycerol <=> UDP + Glcbeta1->3acyl2Gro  (cytosol)